# Phytohormones > strigolactone > perception and signal transduction > MAX2 signal transducer

Organism: Arabidopsis thaliana
Source: MapMan bin assignment (Mercator4 X4, Ensembl Plants 39)

Genes assigned to this bin (1):
- MAX2 (RNI-like superfamily protein)

Identifier: 11.9.2.2
Parent bin: Phytohormones > strigolactone > perception and signal transduction
